MapMan bin: RNA biosynthesis > RNA polymerase II-dependent transcription > transcription elongation > ELONGATOR transcription elongation complex > associated regulatory component DRL1
Species: Dioscorea dumetorum
Database: MapMan bin assignment (PLAZA 5.0)
Identifier: 15.3.5.2.7
Parent bin: RNA biosynthesis > RNA polymerase II-dependent transcription > transcription elongation > ELONGATOR transcription elongation complex

Genes assigned to this bin (2):
- DDU701G0004
- DDU879G0562
